AMP biosynthesis via de novo pathway in Antarcticibacterium flavum

Class: Purine metabolism. Proteins placed by automatic annotation (unreviewed entries).

Sub-pathway: AMP from IMP
Step 1 of 2: adenylosuccinate synthase (EC 6.3.4.4). Genes: purA (FHG64_17010, A0A5B7X751)
  IMP + L-aspartate + GTP = N(6)-(1,2-dicarboxyethyl)-AMP + GDP + phosphate + 2 H(+) [RHEA:15753]
Step 2 of 2: adenylosuccinate lyase (EC 4.3.2.2). Genes: purB (FHG64_18730, A0A5B7X715)
  N(6)-(1,2-dicarboxyethyl)-AMP = fumarate + AMP [RHEA:16853]
  (2S)-2-[5-amino-1-(5-phospho-beta-D-ribosyl)imidazole-4-carboxamido]succinate = 5-amino-1-(5-phospho-beta-D-ribosyl)imidazole-4-carboxamide + fumarate [RHEA:23920]
